phaeogem Undaria pinnatifida: TCA cycle III (animals)
Organism: Undaria pinnatifida
8 reactions and 19 genes.

- (S)-malate <=> fumarate + H2O in the cytosol. (S)-Malate hydro-lyase, encoded by (UNPIN0046CG0330) or (UNPIN0104CG0160) or (UNPIN0567CG0080).
- D-threo-isocitrate + NAD+ => 2-oxoglutarate + CO2 + NADH in the cytosol. Beta-ketoglutaric-isocitric carboxylase, encoded by (UNPIN0213CG0150) or (UNPIN0321CG0080) or (UNPIN0213CG0160).
- 2-oxoglutarate + CoA + NAD+ => succinyl-CoA + CO2 + NADH in the cytosol. 2-oxoglutarate dehydrogenase complex, encoded by UNPIN0117CG0170.
- succinate + CoA + ATP <=> succinyl-CoA + ADP + phosphate in the cytosol. Succinate:CoA ligase (ADP-forming), encoded by UNPIN0804CG0020.
- succinate + GTP + CoA <=> succinyl-CoA + GDP + phosphate in the cytosol. Succinate:CoA ligase (GDP-forming), encoded by UNPIN0804CG0020.
- (S)-malate + NAD+ <=> oxaloacetate + NADH + H+ in the cytosol. (S)-malate:NAD+ oxidoreductase, encoded by (UNPIN0032CG0130) or (UNPIN0111CG0020) or (UNPIN0175CG0090) or (UNPIN0136CG0270) or (UNPIN0350CG0120) or (UNPIN0350CG0120 and UNPIN0111CG0020).
- acetyl-CoA + H2O + oxaloacetate => citrate + CoA + H+ in the cytosol. Citrate oxaloacetate-lyase ((pro-3S)-CH2COO- -> acetyl-CoA), encoded by UNPIN0013CG0610.
- a ubiquinone + succinate => a ubiquinol + fumarate in the cytosol. succinate dehydrogenase (ubiquinone), encoded by (UNPIN1077CG0020) or (UNPIN0068CG0360) or (UNPIN0342CG0130) or (UNPIN0490CG0030) or (UNPIN0065CG0080).

Genes: UNPIN0117CG0170, UNPIN0013CG0610, UNPIN0046CG0330, UNPIN0104CG0160, UNPIN0567CG0080, UNPIN0213CG0150, UNPIN0321CG0080, UNPIN0213CG0160, UNPIN0032CG0130, UNPIN0111CG0020, UNPIN0175CG0090, UNPIN0136CG0270, UNPIN0350CG0120, UNPIN0804CG0020, UNPIN1077CG0020, UNPIN0068CG0360, UNPIN0342CG0130, UNPIN0490CG0030, UNPIN0065CG0080